L-proline biosynthesis in Acidovorax delafieldii 2AN

Class: Amino-acid biosynthesis. Proteins placed by automatic annotation (unreviewed entries).

Sub-pathway: L-glutamate 5-semialdehyde from L-glutamate
Step 1 of 2: glutamate 5-kinase (EC 2.7.2.11). Genes: proB (AcdelDRAFT_1079, C5T2E9)
  L-glutamate + ATP = L-glutamyl 5-phosphate + ADP [RHEA:14877]
Step 2 of 2: glutamate-5-semialdehyde dehydrogenase (EC 1.2.1.41). Genes: proA (AcdelDRAFT_4207, C5TBC7)
  L-glutamate 5-semialdehyde + phosphate + NADP(+) = L-glutamyl 5-phosphate + NADPH + H(+) [RHEA:19541]

Sub-pathway: L-proline from L-glutamate 5-semialdehyde
Step 1 of 1: pyrroline-5-carboxylate reductase (EC 1.5.1.2). Genes: proC (AcdelDRAFT_0792, C5T1L2)
  L-proline + NADP(+) = (S)-1-pyrroline-5-carboxylate + NADPH + 2 H(+) [RHEA:14109]
  L-proline + NAD(+) = (S)-1-pyrroline-5-carboxylate + NADH + 2 H(+) [RHEA:14105]
